Hopanoid biosynthesis in Saccharomonospora cyanea NA-134

Class: Secondary metabolite biosynthesis. Proteins placed by automatic annotation (unreviewed entries).

Other members. Genes: SaccyDRAFT_3092 (H5XKT6)
